Mitochondrial fatty acid beta-oxidation in Oncorhynchus mykiss

Class: Lipid metabolism. Proteins placed by automatic annotation (unreviewed entries).

Member: medium-chain acyl-CoA dehydrogenase (EC 1.3.8.7). Genes: acadm (A0A8K9Y1D3)
  hexanoyl-CoA + oxidized [electron-transfer flavoprotein] + H(+) = (2E)-hexenoyl-CoA + reduced [electron-transfer flavoprotein] [RHEA:43464]
  oxidized [electron-transfer flavoprotein] + hexadecanoyl-CoA + H(+) = (2E)-hexadecenoyl-CoA + reduced [electron-transfer flavoprotein] [RHEA:43448]
  tetradecanoyl-CoA + oxidized [electron-transfer flavoprotein] + H(+) = (2E)-tetradecenoyl-CoA + reduced [electron-transfer flavoprotein] [RHEA:47316]
  dodecanoyl-CoA + oxidized [electron-transfer flavoprotein] + H(+) = (2E)-dodecenoyl-CoA + reduced [electron-transfer flavoprotein] [RHEA:47296]
  a medium-chain 2,3-saturated fatty acyl-CoA + oxidized [electron-transfer flavoprotein] + H(+) = a medium-chain (2E)-enoyl-CoA + reduced [electron-transfer flavoprotein] [RHEA:14477]
  pentanoyl-CoA + oxidized [electron-transfer flavoprotein] + H(+) = (2E)-pentenoyl-CoA + reduced [electron-transfer flavoprotein] [RHEA:43456]
  decanoyl-CoA + oxidized [electron-transfer flavoprotein] + H(+) = (2E)-decenoyl-CoA + reduced [electron-transfer flavoprotein] [RHEA:48176]
  octanoyl-CoA + oxidized [electron-transfer flavoprotein] + H(+) = (2E)-octenoyl-CoA + reduced [electron-transfer flavoprotein] [RHEA:48180]
Member: long-chain-acyl-CoA dehydrogenase (EC 1.3.8.8). Genes: LOC110528748 (A0A8C7PQI8)
  hexanoyl-CoA + oxidized [electron-transfer flavoprotein] + H(+) = (2E)-hexenoyl-CoA + reduced [electron-transfer flavoprotein] [RHEA:43464]
  oxidized [electron-transfer flavoprotein] + hexadecanoyl-CoA + H(+) = (2E)-hexadecenoyl-CoA + reduced [electron-transfer flavoprotein] [RHEA:43448]
  tetradecanoyl-CoA + oxidized [electron-transfer flavoprotein] + H(+) = (2E)-tetradecenoyl-CoA + reduced [electron-transfer flavoprotein] [RHEA:47316]
  dodecanoyl-CoA + oxidized [electron-transfer flavoprotein] + H(+) = (2E)-dodecenoyl-CoA + reduced [electron-transfer flavoprotein] [RHEA:47296]
  decanoyl-CoA + oxidized [electron-transfer flavoprotein] + H(+) = (2E)-decenoyl-CoA + reduced [electron-transfer flavoprotein] [RHEA:48176]
  octanoyl-CoA + oxidized [electron-transfer flavoprotein] + H(+) = (2E)-octenoyl-CoA + reduced [electron-transfer flavoprotein] [RHEA:48180]
  octadecanoyl-CoA + oxidized [electron-transfer flavoprotein] + H(+) = (2E)-octadecenoyl-CoA + reduced [electron-transfer flavoprotein] [RHEA:47240]
  eicosanoyl-CoA + oxidized [electron-transfer flavoprotein] + H(+) = (2E)-eicosenoyl-CoA + reduced [electron-transfer flavoprotein] [RHEA:47236]
  a long-chain 2,3-saturated fatty acyl-CoA + oxidized [electron-transfer flavoprotein] + H(+) = a long-chain (2E)-enoyl-CoA + reduced [electron-transfer flavoprotein] [RHEA:17721]
  oxidized [electron-transfer flavoprotein] + (9Z)-octadecenoyl-CoA + H(+) = (2E,9Z)-octadecadienoyl-CoA + reduced [electron-transfer flavoprotein] [RHEA:47300]
  docosanoyl-CoA + oxidized [electron-transfer flavoprotein] + H(+) = (2E)-docosenoyl-CoA + reduced [electron-transfer flavoprotein] [RHEA:47228]
  (5Z)-tetradecenoyl-CoA + oxidized [electron-transfer flavoprotein] + H(+) = (2E,5Z)-tetradecadienoyl-CoA + reduced [electron-transfer flavoprotein] [RHEA:47448]
  tetracosanoyl-CoA + oxidized [electron-transfer flavoprotein] + H(+) = (2E)-tetracosenoyl-CoA + reduced [electron-transfer flavoprotein] [RHEA:47232]
Member: medium-chain acyl-CoA dehydrogenase (EC 1.3.8.7). Genes: acadm (A0A060YMD9)
  hexanoyl-CoA + oxidized [electron-transfer flavoprotein] + H(+) = (2E)-hexenoyl-CoA + reduced [electron-transfer flavoprotein] [RHEA:43464]
  tetradecanoyl-CoA + oxidized [electron-transfer flavoprotein] + H(+) = (2E)-tetradecenoyl-CoA + reduced [electron-transfer flavoprotein] [RHEA:47316]
  oxidized [electron-transfer flavoprotein] + hexadecanoyl-CoA + H(+) = (2E)-hexadecenoyl-CoA + reduced [electron-transfer flavoprotein] [RHEA:43448]
  dodecanoyl-CoA + oxidized [electron-transfer flavoprotein] + H(+) = (2E)-dodecenoyl-CoA + reduced [electron-transfer flavoprotein] [RHEA:47296]
  a medium-chain 2,3-saturated fatty acyl-CoA + oxidized [electron-transfer flavoprotein] + H(+) = a medium-chain (2E)-enoyl-CoA + reduced [electron-transfer flavoprotein] [RHEA:14477]
  pentanoyl-CoA + oxidized [electron-transfer flavoprotein] + H(+) = (2E)-pentenoyl-CoA + reduced [electron-transfer flavoprotein] [RHEA:43456]
  decanoyl-CoA + oxidized [electron-transfer flavoprotein] + H(+) = (2E)-decenoyl-CoA + reduced [electron-transfer flavoprotein] [RHEA:48176]
  octanoyl-CoA + oxidized [electron-transfer flavoprotein] + H(+) = (2E)-octenoyl-CoA + reduced [electron-transfer flavoprotein] [RHEA:48180]
Member: long-chain-acyl-CoA dehydrogenase (EC 1.3.8.8). Genes: LOC110528748 (A0A8C7VIR4)
  hexanoyl-CoA + oxidized [electron-transfer flavoprotein] + H(+) = (2E)-hexenoyl-CoA + reduced [electron-transfer flavoprotein] [RHEA:43464]
  tetradecanoyl-CoA + oxidized [electron-transfer flavoprotein] + H(+) = (2E)-tetradecenoyl-CoA + reduced [electron-transfer flavoprotein] [RHEA:47316]
  oxidized [electron-transfer flavoprotein] + hexadecanoyl-CoA + H(+) = (2E)-hexadecenoyl-CoA + reduced [electron-transfer flavoprotein] [RHEA:43448]
  dodecanoyl-CoA + oxidized [electron-transfer flavoprotein] + H(+) = (2E)-dodecenoyl-CoA + reduced [electron-transfer flavoprotein] [RHEA:47296]
  decanoyl-CoA + oxidized [electron-transfer flavoprotein] + H(+) = (2E)-decenoyl-CoA + reduced [electron-transfer flavoprotein] [RHEA:48176]
  octanoyl-CoA + oxidized [electron-transfer flavoprotein] + H(+) = (2E)-octenoyl-CoA + reduced [electron-transfer flavoprotein] [RHEA:48180]
  a long-chain 2,3-saturated fatty acyl-CoA + oxidized [electron-transfer flavoprotein] + H(+) = a long-chain (2E)-enoyl-CoA + reduced [electron-transfer flavoprotein] [RHEA:17721]
  eicosanoyl-CoA + oxidized [electron-transfer flavoprotein] + H(+) = (2E)-eicosenoyl-CoA + reduced [electron-transfer flavoprotein] [RHEA:47236]
  oxidized [electron-transfer flavoprotein] + (9Z)-octadecenoyl-CoA + H(+) = (2E,9Z)-octadecadienoyl-CoA + reduced [electron-transfer flavoprotein] [RHEA:47300]
  octadecanoyl-CoA + oxidized [electron-transfer flavoprotein] + H(+) = (2E)-octadecenoyl-CoA + reduced [electron-transfer flavoprotein] [RHEA:47240]
  (5Z)-tetradecenoyl-CoA + oxidized [electron-transfer flavoprotein] + H(+) = (2E,5Z)-tetradecadienoyl-CoA + reduced [electron-transfer flavoprotein] [RHEA:47448]
  docosanoyl-CoA + oxidized [electron-transfer flavoprotein] + H(+) = (2E)-docosenoyl-CoA + reduced [electron-transfer flavoprotein] [RHEA:47228]
  tetracosanoyl-CoA + oxidized [electron-transfer flavoprotein] + H(+) = (2E)-tetracosenoyl-CoA + reduced [electron-transfer flavoprotein] [RHEA:47232]
Member: long-chain-acyl-CoA dehydrogenase (EC 1.3.8.8). Genes: LOC110528748 (A0A8C7PNH0)
  hexanoyl-CoA + oxidized [electron-transfer flavoprotein] + H(+) = (2E)-hexenoyl-CoA + reduced [electron-transfer flavoprotein] [RHEA:43464]
  tetradecanoyl-CoA + oxidized [electron-transfer flavoprotein] + H(+) = (2E)-tetradecenoyl-CoA + reduced [electron-transfer flavoprotein] [RHEA:47316]
  oxidized [electron-transfer flavoprotein] + hexadecanoyl-CoA + H(+) = (2E)-hexadecenoyl-CoA + reduced [electron-transfer flavoprotein] [RHEA:43448]
  dodecanoyl-CoA + oxidized [electron-transfer flavoprotein] + H(+) = (2E)-dodecenoyl-CoA + reduced [electron-transfer flavoprotein] [RHEA:47296]
  decanoyl-CoA + oxidized [electron-transfer flavoprotein] + H(+) = (2E)-decenoyl-CoA + reduced [electron-transfer flavoprotein] [RHEA:48176]
  octanoyl-CoA + oxidized [electron-transfer flavoprotein] + H(+) = (2E)-octenoyl-CoA + reduced [electron-transfer flavoprotein] [RHEA:48180]
  a long-chain 2,3-saturated fatty acyl-CoA + oxidized [electron-transfer flavoprotein] + H(+) = a long-chain (2E)-enoyl-CoA + reduced [electron-transfer flavoprotein] [RHEA:17721]
  octadecanoyl-CoA + oxidized [electron-transfer flavoprotein] + H(+) = (2E)-octadecenoyl-CoA + reduced [electron-transfer flavoprotein] [RHEA:47240]
  eicosanoyl-CoA + oxidized [electron-transfer flavoprotein] + H(+) = (2E)-eicosenoyl-CoA + reduced [electron-transfer flavoprotein] [RHEA:47236]
  oxidized [electron-transfer flavoprotein] + (9Z)-octadecenoyl-CoA + H(+) = (2E,9Z)-octadecadienoyl-CoA + reduced [electron-transfer flavoprotein] [RHEA:47300]
  docosanoyl-CoA + oxidized [electron-transfer flavoprotein] + H(+) = (2E)-docosenoyl-CoA + reduced [electron-transfer flavoprotein] [RHEA:47228]
  (5Z)-tetradecenoyl-CoA + oxidized [electron-transfer flavoprotein] + H(+) = (2E,5Z)-tetradecadienoyl-CoA + reduced [electron-transfer flavoprotein] [RHEA:47448]
  tetracosanoyl-CoA + oxidized [electron-transfer flavoprotein] + H(+) = (2E)-tetracosenoyl-CoA + reduced [electron-transfer flavoprotein] [RHEA:47232]
Member: long-chain-acyl-CoA dehydrogenase (EC 1.3.8.8). Genes: LOC110528748 (A0A8C7PQP3), ENSOMYG00000012101.2 (A0A8C7PST3)
  hexanoyl-CoA + oxidized [electron-transfer flavoprotein] + H(+) = (2E)-hexenoyl-CoA + reduced [electron-transfer flavoprotein] [RHEA:43464]
  tetradecanoyl-CoA + oxidized [electron-transfer flavoprotein] + H(+) = (2E)-tetradecenoyl-CoA + reduced [electron-transfer flavoprotein] [RHEA:47316]
  oxidized [electron-transfer flavoprotein] + hexadecanoyl-CoA + H(+) = (2E)-hexadecenoyl-CoA + reduced [electron-transfer flavoprotein] [RHEA:43448]
  dodecanoyl-CoA + oxidized [electron-transfer flavoprotein] + H(+) = (2E)-dodecenoyl-CoA + reduced [electron-transfer flavoprotein] [RHEA:47296]
  decanoyl-CoA + oxidized [electron-transfer flavoprotein] + H(+) = (2E)-decenoyl-CoA + reduced [electron-transfer flavoprotein] [RHEA:48176]
  octanoyl-CoA + oxidized [electron-transfer flavoprotein] + H(+) = (2E)-octenoyl-CoA + reduced [electron-transfer flavoprotein] [RHEA:48180]
  a long-chain 2,3-saturated fatty acyl-CoA + oxidized [electron-transfer flavoprotein] + H(+) = a long-chain (2E)-enoyl-CoA + reduced [electron-transfer flavoprotein] [RHEA:17721]
  oxidized [electron-transfer flavoprotein] + (9Z)-octadecenoyl-CoA + H(+) = (2E,9Z)-octadecadienoyl-CoA + reduced [electron-transfer flavoprotein] [RHEA:47300]
  eicosanoyl-CoA + oxidized [electron-transfer flavoprotein] + H(+) = (2E)-eicosenoyl-CoA + reduced [electron-transfer flavoprotein] [RHEA:47236]
  octadecanoyl-CoA + oxidized [electron-transfer flavoprotein] + H(+) = (2E)-octadecenoyl-CoA + reduced [electron-transfer flavoprotein] [RHEA:47240]
  docosanoyl-CoA + oxidized [electron-transfer flavoprotein] + H(+) = (2E)-docosenoyl-CoA + reduced [electron-transfer flavoprotein] [RHEA:47228]
  (5Z)-tetradecenoyl-CoA + oxidized [electron-transfer flavoprotein] + H(+) = (2E,5Z)-tetradecadienoyl-CoA + reduced [electron-transfer flavoprotein] [RHEA:47448]
  tetracosanoyl-CoA + oxidized [electron-transfer flavoprotein] + H(+) = (2E)-tetracosenoyl-CoA + reduced [electron-transfer flavoprotein] [RHEA:47232]
Member: long-chain-acyl-CoA dehydrogenase (EC 1.3.8.8). Genes: LOC110528748 (A0A8C7PPB4)
  hexanoyl-CoA + oxidized [electron-transfer flavoprotein] + H(+) = (2E)-hexenoyl-CoA + reduced [electron-transfer flavoprotein] [RHEA:43464]
  tetradecanoyl-CoA + oxidized [electron-transfer flavoprotein] + H(+) = (2E)-tetradecenoyl-CoA + reduced [electron-transfer flavoprotein] [RHEA:47316]
  oxidized [electron-transfer flavoprotein] + hexadecanoyl-CoA + H(+) = (2E)-hexadecenoyl-CoA + reduced [electron-transfer flavoprotein] [RHEA:43448]
  dodecanoyl-CoA + oxidized [electron-transfer flavoprotein] + H(+) = (2E)-dodecenoyl-CoA + reduced [electron-transfer flavoprotein] [RHEA:47296]
  decanoyl-CoA + oxidized [electron-transfer flavoprotein] + H(+) = (2E)-decenoyl-CoA + reduced [electron-transfer flavoprotein] [RHEA:48176]
  octanoyl-CoA + oxidized [electron-transfer flavoprotein] + H(+) = (2E)-octenoyl-CoA + reduced [electron-transfer flavoprotein] [RHEA:48180]
  eicosanoyl-CoA + oxidized [electron-transfer flavoprotein] + H(+) = (2E)-eicosenoyl-CoA + reduced [electron-transfer flavoprotein] [RHEA:47236]
  oxidized [electron-transfer flavoprotein] + (9Z)-octadecenoyl-CoA + H(+) = (2E,9Z)-octadecadienoyl-CoA + reduced [electron-transfer flavoprotein] [RHEA:47300]
  octadecanoyl-CoA + oxidized [electron-transfer flavoprotein] + H(+) = (2E)-octadecenoyl-CoA + reduced [electron-transfer flavoprotein] [RHEA:47240]
  a long-chain 2,3-saturated fatty acyl-CoA + oxidized [electron-transfer flavoprotein] + H(+) = a long-chain (2E)-enoyl-CoA + reduced [electron-transfer flavoprotein] [RHEA:17721]
  (5Z)-tetradecenoyl-CoA + oxidized [electron-transfer flavoprotein] + H(+) = (2E,5Z)-tetradecadienoyl-CoA + reduced [electron-transfer flavoprotein] [RHEA:47448]
  docosanoyl-CoA + oxidized [electron-transfer flavoprotein] + H(+) = (2E)-docosenoyl-CoA + reduced [electron-transfer flavoprotein] [RHEA:47228]
  tetracosanoyl-CoA + oxidized [electron-transfer flavoprotein] + H(+) = (2E)-tetracosenoyl-CoA + reduced [electron-transfer flavoprotein] [RHEA:47232]
